LPS lipid A biosynthesis in Rhodococcus ruber BKS 20-38

Class: Bacterial outer membrane biogenesis. Proteins placed by automatic annotation (unreviewed entries).

Member: UDP-N-acetylglucosamine diphosphorylase (EC 2.7.7.23); glucosamine-1-phosphate N-acetyltransferase (EC 2.3.1.157). Genes: glmU (G352_18967, M2XLI5)
  N-acetyl-alpha-D-glucosamine 1-phosphate + UTP + H(+) = UDP-N-acetyl-alpha-D-glucosamine + diphosphate [RHEA:13509]
  alpha-D-glucosamine 1-phosphate + acetyl-CoA = N-acetyl-alpha-D-glucosamine 1-phosphate + CoA + H(+) [RHEA:13725]
